Unassigned in Pseudomonas aeruginosa PA7
Subsystem of AGORA2 Pseudomonas aeruginosa PA7, a genome-scale metabolic model of Pseudomonas aeruginosa PA7, version 2.01. It holds 5 reactions and 9 genes.
Reactions are grouped by the subsystem they have in other AGORA2 strains.

- ATP + H+ + Propionate -> Propinol adenylate + Diphosphate in the cytoplasm. Propanoate:CoA ligase (AMP-forming) irreversible, encoded by acs or PSPA7_RS26010 or acs or PSPA7_RS22010.
- Propinol adenylate + CoA <-> AMP + H+ + Propanoyl-CoA in the cytoplasm. Propinol Adenylate:Coa Ligase (AMP-Forming) Ec:6.2.1.17 Ec:6.2.1.1, encoded by PSPA7_RS26010 or acs or PSPA7_RS22010 or acs. MetaNetX MNXR5630.
- ATP + D-glycerate -> 3-Phospho-D-glycerate + ADP + H+ in the cytoplasm. ATP:(R)-Glycerate 3-Phosphotransferase Ec:2.7.1.31, encoded by PSPA7_RS18215 or PSPA7_RS20565 or WP_012076742.1 or PSPA7_RS30135. MetaNetX MNXR2756.
- Isocitrate + NADP+ <-> oxalatosuccinate(3-) + H+ + NADPH in the cytoplasm. Isocitrate:NADP+ Oxidoreductase (Decarboxylating) Ec:1.1.1.42, encoded by PSPA7_RS12375 or PSPA7_RS12380. KEGG R01899; MetaNetX MNXR105340.
- oxalatosuccinate(3-) + H+ -> 2-Oxoglutarate + CO2 in the cytoplasm. Oxalosuccinate:NADP+ Oxidoreductase (Decarboxylating) Ec:1.1.1.42, encoded by PSPA7_RS12380 or PSPA7_RS12375. KEGG R00268; MetaNetX MNXR105305.